Organism: Zea mays
Source: MapMan bin assignment (PLAZA 5.0)

Genes assigned to this bin (1):
- LOC100193870 (MAG2-interacting protein 2)

MapMan bin: Vesicle trafficking > Golgi-ER retrograde trafficking > vesicle tethering > DSL1 tethering complex > component MIP2
Identifier: 22.2.3.2.3
Parent bin: Vesicle trafficking > Golgi-ER retrograde trafficking > vesicle tethering > DSL1 tethering complex
